RNA processing > RNA 3'-end processing > mRNA polyadenylation > Cleavage and Polyadenylation Specificity Factor (CPSF) complex > component CPSF30/Yth1
Ceratophyllum demersum, MapMan bin assignment (PLAZA 5.0)

Identifier: 16.3.1.2.5
Parent bin: RNA processing > RNA 3'-end processing > mRNA polyadenylation > Cleavage and Polyadenylation Specificity Factor (CPSF) complex

Genes assigned to this bin (2):
- CDE04G1060
- CDE12G0823
